One subsystem of Path2Models BMID000000141130, a genome-scale metabolic model of Leuconostoc sp. (strain C2): 17 reactions and 19 genes.
The model assigns no subsystems; reactions are grouped by the KEGG pathway of their KEGG reaction, so a group may be only a fragment of its pathway. Arrows are two-way because the pipeline did not curate directions.

reaction | equation | compartment | EC | gene rule | PMID
alpha-D-Glucose 1-phosphate 1,6-phosphomutase | alpha-D-glucose 6-phosphate(2-) <-> alpha-D-glucose 1-phosphate(2-) | intracellular | 5.4.2.10, 5.4.2.2, 5.4.2.5, 5.4.2.6, 5.4.2.8 | LGMK_03760 or MetaCyc_GHM6_754_MONOMER | -
UTP:alpha-D-glucose-1-phosphate uridylyltransferase | H(+) + diphosphate(3-) + UDP-D-glucose(2-) <-> H(+) + UTP (3-) + alpha-D-glucose 1-phosphate(2-) | intracellular | 2.7.7.9 | LGMK_03780 or MetaCyc_GHM6_758_MONOMER | -
UDP-glucose:alpha-D-galactose-1-phosphate uridylyltransferase | alpha-D-galactose 1-phosphate(2-) + UDP-D-glucose(2-) <-> alpha-D-glucose 1-phosphate(2-) + UDP-alpha-D-galactose | intracellular | 2.7.7.12 | LGMK_01935 or MetaCyc_GHM6_388_MONOMER | -
UDP-glucose 4-epimerase | UDP-D-glucose(2-) <-> UDP-alpha-D-galactose | intracellular | 5.1.3.2 | LGMK_05185 or MetaCyc_GHM6_1046_MONOMER | -
UTP:alpha-D-galactose-1-phosphate uridylyltransferase | H(+) + diphosphate(3-) + UDP-alpha-D-galactose <-> H(+) + UTP (3-) + alpha-D-galactose 1-phosphate(2-) | intracellular | 2.7.7.10 | LGMK_01935 | -
ATP:D-galactose 1-phosphotransferase | H(+) + alpha-D-galactose 1-phosphate(2-) + ADP <-> ATP + D-galactopyranose | intracellular | 2.7.1.6 | LGMK_01940 | -
Lactose galactohydrolase | H2O + lactose <-> D-galactopyranose + alpha-D-glucose | intracellular | 3.2.1.108, 3.2.1.23 | LGMK_01950 | -
ATP:alpha-D-glucose 6-phosphotransferase | H(+) + alpha-D-glucose 6-phosphate(2-) + ADP <-> ATP + alpha-D-glucose | intracellular | 2.7.1.1, 2.7.1.2 | LGMK_03205 | -
alpha-D-Glucose 6-phosphate phosphohydrolase | H2O + alpha-D-glucose 6-phosphate(2-) <-> phosphate + alpha-D-glucose | intracellular | 3.1.3.9 | LGMK_03205 | -
Galactan galactohydrolase | H2O + galactan <-> galactan + D-galactopyranose | intracellular | 3.2.1.23 | LGMK_01950 | -
UDP-D-galactopyranose furanomutase | UDP-alpha-D-galactose <-> UDP-alpha-D-galactofuranose | intracellular | 5.4.99.9 | MetaCyc_GHM6_639_MONOMER | -
Stachyose fructohydrolase | stachyose + H2O <-> beta-D-fructofuranose + manninotriose | intracellular | 3.2.1.26 | LGMK_03085 | -
Raffinose fructohydrolase | H2O + raffinose <-> melibiose + beta-D-fructofuranose | intracellular | 3.2.1.26 | LGMK_03085 | -
sucrose glucohydrolase | sucrose + H2O <-> beta-D-fructofuranose + D-glucopyranose | intracellular | 3.2.1.10, 3.2.1.20, 3.2.1.26, 3.2.1.48 | LGMK_01315 or LGMK_01895 or LGMK_02410 or LGMK_04975 | -
Protein-N(pai)-phosphohistidine:N-Acetyl-D-galactosamine N(pai)-phosphotransferase | 2 H(+) + Protein histidine + N-acetyl-D-galactosamine 6-phosphate <-> N-acetyl-D-galactosamine + Protein N(pi)-phospho-L-histidine | intracellular | 2.7.1.69 | LGMK_02465 | -
Protein-N(pai)-phosphohistidine:D-Galactosamine N(pai)-phosphotransferase | 2 H(+) + D-galactosamine 6-phosphate + Protein histidine <-> Protein N(pi)-phospho-L-histidine + D-Chondrosamine | intracellular | 2.7.1.69 | LGMK_02465 | -
N-acetyl-D-galactosamine 6-phosphate amidohydrolase | H2O + N-acetyl-D-galactosamine 6-phosphate <-> acetate + D-galactosamine 6-phosphate | intracellular | 3.5.1.25 | MetaCyc_GHM6_918_MONOMER | -

Subsystem: Galactose metabolism